A KEGG organism pathway
Organism: Cannabis sativa (hemp) (Eukaryotes > Plants > Eudicots > Hemp family)
Derived from the reference map by orthology, which does not show that the pathway is active here.

Genes
115715940: uncharacterized protein LOC115715940 [K01278; EC 3.4.14.5]
115715190: vacuolar-sorting protein BRO1 [K12200]
115700555: ESCRT-related protein CHMP1B [K12197]
115707615: ESCRT-related protein CHMP1B [K12197]
115706131: vacuolar protein sorting-associated protein 32 homolog 2 [K12194]
115714437: uncharacterized protein LOC115714437 [K15053]
133031770: uncharacterized protein LOC133031770 [K15053]
115706151: protein SUPPRESSOR OF K(+) TRANSPORT GROWTH DEFECT 1 [K12196]
115718988: protein SUPPRESSOR OF K(+) TRANSPORT GROWTH DEFECT 1 isoform X2 [K12196]
115705228: protein ELC-like [K12183]
115716244: protein ELC-like [K12183]
133032046: protein ELC-like [K12183]

This pathway is Virion - Hepatitis viruses - Cannabis sativa (hemp).
KEGG pathway csav03272
Class: Genetic Information Processing > Information processing in viruses
